MapMan bin: Cytoskeleton > microfilament network > actin organisation
Species: Arabidopsis thaliana
Database: MapMan bin assignment (Mercator4 X4, Ensembl Plants 39)
Identifier: 20.2.3
Parent bin: Cytoskeleton > microfilament network
Child terms with annotated genes: Cytoskeleton > microfilament network > actin organisation > SCAB regulator protein (3); Cytoskeleton > microfilament network > actin organisation > CAP1 regulator protein (1)

Cytoskeleton > microfilament network > actin organisation > SCAB regulator protein (3):
AT2G40820, AT3G56480, SCAB1

Cytoskeleton > microfilament network > actin organisation > CAP1 regulator protein (1):
- CAP1 (cyclase associated protein 1)
